Coenzyme A biosynthesis in Adhaeribacter rhizoryzae

Class: Cofactor biosynthesis. Proteins placed by automatic annotation (unreviewed entries).

Sub-pathway: CoA from (R)-pantothenate
Step 1 of 5: pantothenate kinase (EC 2.7.1.33). Genes: coaX (F0145_10925, A0A5M6DFU5)
  (R)-pantothenate + ATP = (R)-4'-phosphopantothenate + ADP + H(+) [RHEA:16373]
Step 4 of 5: pantetheine-phosphate adenylyltransferase (EC 2.7.7.3). Genes: coaD (F0145_23135, A0A5M6CYE3)
  (R)-4'-phosphopantetheine + ATP + H(+) = 3'-dephospho-CoA + diphosphate [RHEA:19801]
Step 5 of 5: dephospho-CoA kinase (EC 2.7.1.24). Genes: coaE (F0145_14680, A0A5M6D9D7)
  3'-dephospho-CoA + ATP = ADP + CoA + H(+) [RHEA:18245]
